Organism: Methylocella tundrae. Proteins placed by automatic annotation (unreviewed entries).

Sub-pathway: XMP from xanthine
Step 1 of 1: xanthine phosphoribosyltransferase (EC 2.4.2.22); hypoxanthine phosphoribosyltransferase (EC 2.4.2.8). Genes: gpt (MPC4_50065, A0A8B6M9R9)
  XMP + diphosphate = xanthine + 5-phospho-alpha-D-ribose 1-diphosphate [RHEA:10800]
  GMP + diphosphate = guanine + 5-phospho-alpha-D-ribose 1-diphosphate [RHEA:25424]
  IMP + diphosphate = hypoxanthine + 5-phospho-alpha-D-ribose 1-diphosphate [RHEA:17973]

Pathway: XMP biosynthesis via salvage pathway (purine metabolism) in Methylocella tundrae.
